Pentose phosphate pathway in Sandaracinobacteroides saxicola

Class: Carbohydrate degradation. Proteins placed by automatic annotation (unreviewed entries).

Sub-pathway: D-glyceraldehyde 3-phosphate and beta-D-fructose 6-phosphate from D-ribose 5-phosphate and D-xylulose 5-phosphate (non-oxidative stage)
Step 2 of 3: transaldolase (EC 2.2.1.2). Genes: fsa (H3309_10755, A0A7G5IES8)
  D-sedoheptulose 7-phosphate + D-glyceraldehyde 3-phosphate = D-erythrose 4-phosphate + beta-D-fructose 6-phosphate [RHEA:17053]

Sub-pathway: D-ribulose 5-phosphate from D-glucose 6-phosphate (oxidative stage)
Step 1 of 3: glucose-6-phosphate dehydrogenase (NADP(+)) (EC 1.1.1.49); glucose-6-phosphate dehydrogenase [NAD(P)(+)] (EC 1.1.1.363). Genes: zwf (H3309_12540, A0A7G5IFP5)
  D-glucose 6-phosphate + NADP(+) = 6-phospho-D-glucono-1,5-lactone + NADPH + H(+) [RHEA:15841]
